Organism: Pseudolactococcus reticulitermitis. Proteins placed by automatic annotation (unreviewed entries).

Sub-pathway: IMP from hypoxanthine
Step 1 of 1: hypoxanthine phosphoribosyltransferase (EC 2.4.2.8). Genes: RsY01_1536 (A0A224XEB4)
  IMP + diphosphate = hypoxanthine + 5-phospho-alpha-D-ribose 1-diphosphate [RHEA:17973]
  GMP + diphosphate = guanine + 5-phospho-alpha-D-ribose 1-diphosphate [RHEA:25424]

Pathway: IMP biosynthesis via salvage pathway (purine metabolism) in Pseudolactococcus reticulitermitis.
